Organism: Medicago truncatula
Source: MapMan bin assignment (PLAZA 5.0)

Cysteine desulfurase component NFS2 (1):
Medtr3g083980

Component (1):
Medtr1g047990

Cysteine desulfurase activator component (2):
Medtr3g086590, Medtr4g104680

MapMan bin: Coenzyme metabolism > iron-sulfur cluster assembly machinery > plastidial SUF system > assembly phase > SUF-SE sulfur transfer complex
Identifier: 7.11.1.1.2
Parent bin: Coenzyme metabolism > iron-sulfur cluster assembly machinery > plastidial SUF system > assembly phase
Child terms with annotated genes: Coenzyme metabolism > iron-sulfur cluster assembly machinery > plastidial SUF system > assembly phase > SUF-SE sulfur transfer complex > cysteine desulfurase component NFS2 (1); Coenzyme metabolism > iron-sulfur cluster assembly machinery > plastidial SUF system > assembly phase > SUF-SE sulfur transfer complex > component SUF-E1 (1); Coenzyme metabolism > iron-sulfur cluster assembly machinery > plastidial SUF system > assembly phase > SUF-SE sulfur transfer complex > cysteine desulfurase activator component SUF-E2/3 (2)
